EMBL GEMs Micavibrio aeruginosavorus ARL 13: Reactions with no subsystem
Organism: Micavibrio aeruginosavorus ARL 13
21 reactions and 11 genes.

- Arsenate + Reduced thioredoxin => Arsenite + H2O + Oxidized thioredoxin in the cytosol. Arsenate reductase (thioredoxin) (EC 1.20.4.4), encoded by WP_014102179.1.
- O-Acetyl-L-serine + Thiosulfate => Acetate + S-Sulfo-L-cysteine in the cytosol. CYSS2 (EC 2.5.1.47), encoded by WP_014102776.1.
- (S)-3-Hydroxydodecanoyl-CoA <=> H2O + Trans Dodec 2 enoyl CoA in the cytosol. 3 hydroxyacyl CoA dehydratase  3 hydroxydodecanoyl CoA, no gene assigned.
- Reduced FMN + Nicotinamide adenine dinucleotide phosphate => FMN + H+ + Nicotinamide adenine dinucleotide phosphate - reduced in the cytosol. NAD(P)H-flavin oxidoreductase (EC 1.5.1.39), encoded by WP_014102954.1.
- Glutaredoxin (oxidized) + 2 Reduced glutathione => Glutaredoxin (reduced) + Oxidized glutathione in the cytosol. Glutaredoxin reductase (EC 1.8.4.2), encoded by WP_014103192.1 or WP_014103394.1.
- H+ + Bicarbonate <=> Carbonic acid in the cytosol. Carboxylic acid dissociation, no gene assigned.
- Acetoacetyl-CoA + H+ + Nicotinamide adenine dinucleotide - reduced <=> Nicotinamide adenine dinucleotide + S 3 Hydroxybutyryl CoA in the cytosol. 3 hydroxyacyl CoA dehydrogenase  acetoacetyl CoA, encoded by WP_014103908.1.
- S 3 Hydroxybutyryl CoA <=> Crotonoyl-CoA + H2O in the cytosol. 3 hydroxyacyl CoA dehydratase  3 hydroxybutanoyl CoA, no gene assigned.
- 3-Oxohexanoyl-CoA + Coenzyme A => Acetyl-CoA + Butanoyl-CoA in the cytosol. 3-ketoacyl-CoA thiolase (EC 2.3.1.9), encoded by WP_014102414.1 or WP_014103910.1.
- Acetoacetyl-CoA + Acetyl-CoA + H2O => Coenzyme A + H+ + Hydroxymethylglutaryl CoA in the cytosol. Hydroxymethylglutaryl CoA synthase (ir) (EC 2.3.3.10), no gene assigned.
- 3-Oxooctanoyl-CoA + Coenzyme A => Acetyl-CoA + Hexanoyl-CoA (n-C6:0CoA) in the cytosol. 3-ketoacyl-CoA thiolase (EC 2.3.1.9), encoded by WP_014103910.1.
- 3-Oxodecanoyl-CoA + Coenzyme A => Acetyl-CoA + Octanoyl-CoA (n-C8:0CoA) in the cytosol. 3-ketoacyl-CoA thiolase (EC 2.3.1.9), encoded by WP_014103910.1.
- 3-Oxododecanoyl-CoA + Coenzyme A => Acetyl-CoA + Decanoyl-CoA (n-C10:0CoA) in the cytosol. 3-ketoacyl-CoA thiolase (EC 2.3.1.9), encoded by WP_014103910.1.
- 3-Oxotetradecanoyl-CoA + Coenzyme A => Acetyl-CoA + Dodecanoyl-CoA (n-C12:0CoA) in the cytosol. 3-ketoacyl-CoA thiolase (EC 2.3.1.9), encoded by WP_014103910.1.
- 3-Oxohexadecanoyl-CoA + Coenzyme A => Acetyl-CoA + Tetradecanoyl-CoA (n-C14:0CoA) in the cytosol. 3-ketoacyl-CoA thiolase (EC 2.3.1.9), encoded by WP_014103910.1.
- Nicotinate D-ribonucleotide + Diphosphate <=> H+ + Nicotinate + 5-Phospho-alpha-D-ribose 1-diphosphate in the cytosol. Nicotinate phosphoribosyltransferase, encoded by WP_014103109.1.
- 3-Phospho-D-glyceroyl phosphate + ADP <=> 3-Phospho-D-glycerate + ATP in the cytosol. Phosphoglycerate kinase, encoded by WP_014103037.1.
- 3-Phospho-D-glycerate <=> D-Glycerate 2-phosphate in the cytosol. Phosphoglycerate mutase (EC 5.4.2.12), encoded by WP_014103891.1.
- L-Glutamate + N-Succinyl-2-L-amino-6-oxoheptanedioate => 2-Oxoglutarate + N-Succinyl-LL-2,6-diaminoheptanedioate in the cytosol. Succinyldiaminopimelate transaminase (EC 2.6.1.17), no gene assigned.
- 8 H+ + Sulfite + 3 Ferredoxin (reduced form 4:2) => 3 H2O + Hydrogen sulfide + 3 Ferredoxin (oxidized form 4:2) in the cytosol. Sulfite reductase (ferredoxin dependent), no gene assigned.
- 0.000215957 10-Formyltetrahydrofolate + 0.497466 L-Alanine + 0.000215957 S-Adenosyl-L-methionine + 0.286451 L-Arginine + 0.233442 L-Asparagine + 0.233442 L-Aspartate + 52.4155 ATP + 0.00504062 Calcium + 0.00504062 Chloride + 0.000557809 Coenzyme A + 9.68419e-05 Co2+ + 0.129292 CTP + 0.000686609 Cu2+ + 0.0886878 L-Cysteine + 0.0253397 DATP + 0.0261638 DCTP + 0.0261638 DGTP + 0.0253397 DTTP + 0.000215957 Flavin adenine dinucleotide oxidized + 0.00650293 Fe2+ + 0.00756142 Fe3+ + 0.254849 L-Glutamine + 0.254849 L-Glutamate + 0.59329 Glycine + 0.208303 GTP + 47.0666 H2O + 0.0917461 L-Histidine + 0.281354 L-Isoleucine + 0.189029 Potassium + 0.436303 L-Leucine + 0.332324 L-Lysine + 0.148832 L-Methionine + 0.00840103 Magnesium + 0.000215957 5,10-Methylenetetrahydrofolate + 0.000669178 Mn2+ + 9.68419e-05 Menaquinol 8 + 0.00177318 Nicotinamide adenine dinucleotide + 0.000432883 Nicotinamide adenine dinucleotide phosphate + 0.179414 L-Phenylalanine + 0.214074 L-Proline + 0.000215957 Pyridoxal 5'-phosphate + 0.000215957 Riboflavin + 0.208977 L-Serine + 0.004201 Sulfate + 0.000215957 5,6,7,8-Tetrahydrofolate + 0.000215957 Thiamine diphosphate + 0.245675 L-Threonine + 0.0550478 L-Tryptophan + 0.133541 L-Tyrosine + 0.0968419 Undecaprenyl-diphospho-N-acetylmuramoyl-(N-acetylglucosamine)-L-ala-D-glu-meso-2,6-diaminopimeloyl-D-ala-D-ala + 0.139553 UTP + 0.409798 L-Valine + 0.000330231 Zinc => 52.2462 ADP + 52.2462 H+ + 52.242 Phosphate + 0.749462 Diphosphate in the cytosol. Biomass reaction, no gene assigned.